Pathway: Teichoic acid biosynthesis - Tunicatimonas pelagia
KEGG pathway tpel00552
Organism: Tunicatimonas pelagia (Prokaryotes > Bacteria > Bacteroidota > Tunicatimonas)
Derived from the reference map by orthology, which does not show that the pathway is active here.
Class: Metabolism > Glycan biosynthesis and metabolism

Reactions:
di-trans,poly-cis-Undecaprenyl diphosphate => di-trans,poly-cis-Undecaprenyl phosphate. di-trans,poly-cis-Undecaprenyl diphosphate + H2O <=> di-trans,poly-cis-Undecaprenyl phosphate + Orthophosphate (R05627, EC 3.6.1.27). Catalysed by undecaprenyl-diphosphatase: P0M28_01345; undecaprenyl-diphosphatase: P0M28_05575.
N-Acetyl-alpha-D-glucosaminyl-diphospho-ditrans,octacis-undecaprenol + UDP-N-acetyl-D-mannosamine => N-Acetyl-beta-D-mannosaminyl-(1->4)-N-acetyl-alpha-D-glucosaminyl-diphospho-ditrans,octacis-undecaprenol. UDP-N-acetyl-D-mannosamine + N-Acetyl-alpha-D-glucosaminyl-diphospho-ditrans,octacis-undecaprenol <=> N-Acetyl-beta-D-mannosaminyl-(1->4)-N-acetyl-alpha-D-glucosaminyl-diphospho-ditrans,octacis-undecaprenol + UDP (R06129, EC 2.4.1.187). Catalysed by N-acetylglucosaminyldiphosphoundecaprenol N-acetyl-beta-D-mannosaminyltransferase: P0M28_15490, P0M28_16775.
